Iron-sulfur cluster biosynthesis in Klebsiella michiganensis KCTC 1686

Class: Cofactor biosynthesis. Proteins placed by automatic annotation (unreviewed entries).

Member: cysteine desulfurase (EC 2.8.1.7). Genes: iscS (KOX_27360, A0A0H3HI34)
  (sulfur carrier)-H + L-cysteine = (sulfur carrier)-SH + L-alanine [RHEA:43892]
Other members. Genes: sufE (KOX_22765, A0A0H3HI57)
